Organism: Vigna unguiculata. Proteins placed by automatic annotation (unreviewed entries).

Member: ribonucleoside-diphosphate reductase (EC 1.17.4.1). Genes: DEO72_LG2g3005 (A0A4D6L2G6), DEO72_LG2g5142 (A0A4D6L8P7), DEO72_LG5g1106 (A0A4D6LWI5), DEO72_LG11g2303 (A0A4D6NRJ4)
  a 2'-deoxyribonucleoside 5'-diphosphate + [thioredoxin]-disulfide + H2O = a ribonucleoside 5'-diphosphate + [thioredoxin]-dithiol [RHEA:23252]

Pathway: DNA replication (genetic information processing) in Vigna unguiculata.
